hexaprenyl diphosphate biosynthesis

Organism: Camellia sinensis
Source: TeaCyc enzyme list, placed on PMN pathways by enzyme name (computationally predicted pathway/genome database)

Identifier: HEXPPSYN-PWY
Pathway class: All-trans Polyprenyl Diphosphate Biosynthesis
Linked pathways: (2E,6E)-farnesyl diphosphate -> trans, trans-farnesyl diphosphate biosynthesis -> superpathway of ergosterol biosynthesis I; all-trans-hexaprenyl diphosphate -> ubiquinol-6 biosynthesis from 4-hydroxybenzoate (eukaryotic) -> ubiquinol-6 biosynthesis from 4-aminobenzoate (yeast)
Evidence in the reference record: computational

Summary (from the reference record of this pathway):
In this pathway multiple units of isopentenyl diphosphate (IPP) undergo a series of polymerizations to form a polyisoprenoid chain.

The sequential addition of isoprenyl units to (2E,6E)-farnesyl diphosphate is performed by polyprenyl diphosphate synthase enzymes such as the Escherichia coli enzyme octaprenyl diphosphate synthase.

Additional isoprenoid units are added to a maximal length that is determined by the specific enzyme. Most organisms generate polyprenyl chains of predominantly one length. Once completed, the polyprenyl chain is incorporated into other molecules, such as quinones. The enzyme that attaches the polyprenyl chain to the quinone precursor molecule does not have a preference towards a particular length. Thus, the length of the polyprenyl chain in the mature quinone molecule is determined by the predominant polyprenyl diphosphate synthase enzyme of the organism.

In most organisms there is one type of a predominant quinone, with a specific polyprenyl chain length. However, most organisms also have minor amounts of quinones with a different polyprenyl chain length. Quinones that contain a chain of 6 isoprenyl units are not common in bacteria, although they are quite common in yeast. Among the bacteria whose primary quinone contains a 6-isoprenyl chain are members of the Gram-negative genera Helicobacter pylori [PMID 8674971], Capnocytophaga and Desulfovibrio, as well as some members of the Gram-positive genus Staphylococcus. For a review detailing the polyprenyl chain length distribution in different bacteria, see [PMID 7022156].

In Saccharomyces cerevisiae the initial addition of two isoprenyl units to form (2E,6E)-farnesyl diphosphate is catalyzed by farnesyl diphosphate synthase, encoded by FPP1. An additional unit is added by farnesyltranstransferase (encoded by BTS1), resulting in formation of geranylgeranyl diphosphate. The last enzyme in this pathway is hexaprenyl diphosphate synthase (encoded by COQ1), which adds additional isoprenoid units to a maximal length of 6 units. When yeast COQ1 mutants are complemented with homologs from other organisms, ubiquinone biosynthesis is restored, but the tail lenghth of the quinone depends on the source of the enzyme [PMID 9324242].

Steps:
1. (2E,6E)-farnesyl diphosphate + 3 3-methylbut-3-en-1-yl diphosphate => all-trans-hexaprenyl diphosphate + 3 diphosphate (EC 2.5.1.83; TRANS-PENTAPRENYLTRANSFERASE-RXN)
   enzyme: hexaprenyl-diphosphate synthase, encoded by CSS0031554, CSS0035593, CSS0015991

Genes (3): CSS0031554, CSS0035593, CSS0015991
